Organism: Oropetium thomaeum
Source: OthomaeumCyc enzyme list, placed on PMN pathways by enzyme name (computationally predicted pathway/genome database)

Reactions in order:
1. acetyl-CoA + a [carboxyl-carrier protein dimer]-N6-carboxybiotinyl-L-lysine => malonyl-CoA + a [biotin carboxyl-carrier-protein dimer]-N6-biotinyl-L-lysine (EC 2.1.3.15)
   no enzyme is linked to this step in the database
2. malonyl-CoA + a soluble [acyl-carrier protein] => coenzyme A + a malonyl-[acp] (EC 2.3.1.39)
   enzyme: [acyl-carrier-protein] S-malonyltransferase, encoded by Oropetium_20150105_01039
3. acetyl-CoA + a malonyl-[acp] + H+ => an acetoacetyl-[acp] + coenzyme A + CO2 (EC 2.3.1.180)
   enzyme: beta-ketoacyl-ACP synthase, encoded by Oropetium_20150105_01848
4. an acetoacetyl-[acp] + NADPH + H+ => a (3R)-3-hydroxybutanoyl-[acp] + NADP+ (EC 1.1.1.100)
   no enzyme is linked to this step in the database
5. a (3R)-3-hydroxybutanoyl-[acp] => H2O + a (2E)-but-2-enoyl-[acp] (EC 4.2.1.59)
   no enzyme is linked to this step in the database
6. a (2E)-but-2-enoyl-[acp] + NADH + H+ => a butanoyl-[acp] + NAD+ (EC 1.3.1.9)
   no enzyme is linked to this step in the database
7. a butanoyl-[acp] + a malonyl-[acp] + H+ => a 3-oxohexanoyl-[acp] + CO2 + a soluble [acyl-carrier protein] (EC 2.3.1.179, 2.3.1.41)
   no enzyme is linked to this step in the database
8. a 3-oxohexanoyl-[acp] + NADPH + H+ => a (3R)-3-hydroxyhexanoyl-[acp] + NADP+ (EC 1.1.1.100)
   no enzyme is linked to this step in the database
9. a (3R)-3-hydroxyhexanoyl-[acp] => a (2E)-hex-2-enoyl-[acp] + H2O (EC 4.2.1.59)
   no enzyme is linked to this step in the database
10. a (2E)-hex-2-enoyl-[acp] + NADH + H+ => a hexanoyl-[acp] + NAD+ (EC 1.3.1.9)
   no enzyme is linked to this step in the database
11. a hexanoyl-[acp] + a malonyl-[acp] + H+ => a 3-oxooctanoyl-[acp] + CO2 + a soluble [acyl-carrier protein] (EC 2.3.1.179, 2.3.1.41)
   no enzyme is linked to this step in the database
12. a 3-oxooctanoyl-[acp] + NADPH + H+ => a (3R)-3-hydroxyoctanoyl-[acp] + NADP+ (EC 1.1.1.100)
   no enzyme is linked to this step in the database
13. a (3R)-3-hydroxyoctanoyl-[acp] => a (2E)-oct-2-enoyl-[acp] + H2O (EC 4.2.1.59)
   no enzyme is linked to this step in the database
14. a (2E)-oct-2-enoyl-[acp] + NADH + H+ => an octanoyl-[acp] + NAD+ (EC 1.3.1.9)
   no enzyme is linked to this step in the database
15. an octanoyl-[acp] + a malonyl-[acp] + H+ => a 3-oxodecanoyl-[acp] + CO2 + a soluble [acyl-carrier protein] (EC 2.3.1.179, 2.3.1.41)
   no enzyme is linked to this step in the database
16. a 3-oxodecanoyl-[acp] + NADPH + H+ => a (3R)-3-hydroxydecanoyl-[acp] + NADP+ (EC 1.1.1.100)
   no enzyme is linked to this step in the database
17. a (3R)-3-hydroxydecanoyl-[acp] => a (2E)-dec-2-enoyl-[acp] + H2O (EC 4.2.1.59)
   no enzyme is linked to this step in the database
18. a (2E)-dec-2-enoyl-[acp] + NADH + H+ => a decanoyl-[acp] + NAD+ (EC 1.3.1.9)
   no enzyme is linked to this step in the database
19. a decanoyl-[acp] + a malonyl-[acp] + H+ => a 3-oxododecanoyl-[acp] + CO2 + a soluble [acyl-carrier protein] (EC 2.3.1.179, 2.3.1.41)
   no enzyme is linked to this step in the database
20. a 3-oxododecanoyl-[acp] + NADPH + H+ => a (3R)-3-hydroxydodecanoyl-[acp] + NADP+ (EC 1.1.1.100)
   no enzyme is linked to this step in the database
21. a (3R)-3-hydroxydodecanoyl-[acp] => a (2E)-dodec-2-enoyl-[acp] + H2O (EC 4.2.1.59)
   no enzyme is linked to this step in the database
22. a (2E)-dodec-2-enoyl-[acp] + NADH + H+ => a dodecanoyl-[acp] + NAD+ (EC 1.3.1.9)
   no enzyme is linked to this step in the database
23. a dodecanoyl-[acp] + a malonyl-[acp] + H+ => a 3-oxotetradecanoyl-[acp] + CO2 + a soluble [acyl-carrier protein] (EC 2.3.1.41, 2.3.1.179)
   no enzyme is linked to this step in the database
24. a 3-oxotetradecanoyl-[acp] + NADPH + H+ => a (3R)-3-hydroxytetradecanoyl-[acp] + NADP+ (EC 1.1.1.100)
   no enzyme is linked to this step in the database
25. a (3R)-3-hydroxytetradecanoyl-[acp] => a (2E)-tetradec-2-enoyl-[acp] + H2O (EC 4.2.1.59)
   no enzyme is linked to this step in the database
26. a (2E)-tetradec-2-enoyl-[acp] + NADH + H+ => a myristoyl-[acp] + NAD+ (EC 1.3.1.9)
   no enzyme is linked to this step in the database
27. a myristoyl-[acp] + a malonyl-[acp] + H+ => a 3-oxohexadecanoyl-[acp] + CO2 + a soluble [acyl-carrier protein] (EC 2.3.1.179, 2.3.1.41)
   no enzyme is linked to this step in the database
28. a 3-oxohexadecanoyl-[acp] + NADPH + H+ => a (3R)-3-hydroxyhexadecanoyl-[acp] + NADP+ (EC 1.1.1.100)
   no enzyme is linked to this step in the database
29. a (3R)-3-hydroxyhexadecanoyl-[acp] => H2O + a (2E)-hexadec-2-enoyl-[acp] (EC 4.2.1.59)
   no enzyme is linked to this step in the database
30. a (2E)-hexadec-2-enoyl-[acp] + NADH + H+ => a palmitoyl-[acp] + NAD+ (EC 1.3.1.9)
   no enzyme is linked to this step in the database
31. a palmitoyl-[acp] + H2O => palmitate + a soluble [acyl-carrier protein] + H+ (EC 3.1.2.14)
   no enzyme is linked to this step in the database
32. palmitate + coenzyme A + ATP => palmitoyl-CoA + diphosphate + AMP (EC 6.2.1.3)
   enzyme: palmitate-CoA ligase, encoded by Oropetium_20150105_24005, Oropetium_20150105_20552, Oropetium_20150105_20990, Oropetium_20150105_15435, Oropetium_20150105_14932, Oropetium_20150105_15079, Oropetium_20150105_10974, Oropetium_20150105_10849, Oropetium_20150105_27050, Oropetium_20150105_27051, Oropetium_20150105_11729, Oropetium_20150105_11590, Oropetium_20150105_11727
33. a dodecanoyl-[acp] + H2O => a soluble [acyl-carrier protein] + laurate + H+ (EC 3.1.2.21)
   no enzyme is linked to this step in the database
   follows step 22
34. laurate + coenzyme A + ATP => lauroyl-CoA + diphosphate + AMP (EC 6.2.1.2, 6.2.1.3)
   no enzyme is linked to this step in the database
35. a palmitoyl-[acp] + malonyl-CoA + H+ => a 3-oxooctadecanoyl-[acp] + CO2 + coenzyme A (EC 2.3.1.41)
36. a 3-oxooctadecanoyl-[acp] + NADPH + H+ => a (3R)-3-hydroxyoctadecanoyl-[acp] + NADP+ (EC 1.1.1.100)
37. a (3R)-3-hydroxyoctadecanoyl-[acp] => a (2E)-octadec-2-enoyl-[acp] + H2O (EC 4.2.1.59)
38. a (2E)-octadec-2-enoyl-[acp] + NADH + H+ => a stearoyl-[acp] + NAD+ (EC 1.3.1.9)
39. a stearoyl-[acp] + H2O => stearate + a soluble [acyl-carrier protein] + H+ (EC 3.1.2.14)
40. stearate + coenzyme A + ATP => stearoyl-CoA + AMP + diphosphate (EC 6.2.1.3)
41. a stearoyl-[acp] + 2 reduced ferredoxin [iron-sulfur] cluster + dioxygen + 2 H+ => an oleoyl-[acp] + 2 oxidized ferredoxin [iron-sulfur] cluster + 2 H2O (EC 1.14.19.2)
   enzyme: stearoyl-[acyl-carrier-protein] 9-desaturase, encoded by Oropetium_20150105_11247, Oropetium_20150105_12987, Oropetium_20150105_20203, Oropetium_20150105_08830, Oropetium_20150105_09030, Oropetium_20150105_18866, Oropetium_20150105_25128, Oropetium_20150105_09221
42. an oleoyl-[acp] + H2O => a soluble [acyl-carrier protein] + oleate + H+ (EC 3.1.2.14)
   enzyme: Oleoyl-[acyl-carrier-protein] hydrolase, encoded by Oropetium_20150105_24252, Oropetium_20150105_24955, Oropetium_20150105_18089, Oropetium_20150105_17537, Oropetium_20150105_26748
43. oleate + coenzyme A + ATP => oleoyl-CoA + AMP + diphosphate (EC 6.2.1.3)
   enzyme: acyl-CoA synthetase, encoded by Oropetium_20150105_24005, Oropetium_20150105_20552, Oropetium_20150105_20990, Oropetium_20150105_15435, Oropetium_20150105_14932, Oropetium_20150105_15079, Oropetium_20150105_10974, Oropetium_20150105_10849, Oropetium_20150105_27050, Oropetium_20150105_27051, Oropetium_20150105_11729, Oropetium_20150105_11590, Oropetium_20150105_11727

Genes (28): Oropetium_20150105_01039, Oropetium_20150105_01848, Oropetium_20150105_24005, Oropetium_20150105_20552, Oropetium_20150105_20990, Oropetium_20150105_15435, Oropetium_20150105_14932, Oropetium_20150105_15079, Oropetium_20150105_10974, Oropetium_20150105_10849, Oropetium_20150105_27050, Oropetium_20150105_27051, Oropetium_20150105_11729, Oropetium_20150105_11590, Oropetium_20150105_11727, Oropetium_20150105_11247, Oropetium_20150105_12987, Oropetium_20150105_20203, Oropetium_20150105_08830, Oropetium_20150105_09030, Oropetium_20150105_18866, Oropetium_20150105_25128, Oropetium_20150105_09221, Oropetium_20150105_24252, Oropetium_20150105_24955, Oropetium_20150105_18089, Oropetium_20150105_17537, Oropetium_20150105_26748

Pathway name: superpathway of fatty acid biosynthesis II (plant)

Identifier: PWY-5156
Pathway class: Fatty Acid Biosynthesis
Sub-pathways: palmitate biosynthesis II (bacteria and plants); oleate biosynthesis I (plants); fatty acid biosynthesis initiation I
Evidence in the reference record: computational

Summary (from the reference record of this pathway):
Fatty acid biosynthesis in plants mainly occurs in plastids, although mitochondria are also capable to synthesize fatty acids[PMID 14660674]. The active sites for fatty acid biosynthesis are photosynthetic leaf mesophyll cells, seeds, and oil-accumulating fruits. In plants, the initial condensation of an acetyl group and a malonyl group to give rise to acetoacetyl-ACP is carried out by the condensing enzyme isoform KAS III. The enzyme specifically uses the substrates acetyl-CoA and malonyl-ACP. There is no evidence for the existence, or physiological significance if exists, of a bacterial version of the initial condensation reaction, which utilizes acetyl-ACP and malonyl-ACP[PMID 12624762]. Acetoacetyl-ACP (a beta-ketoacyl-ACP) then enters the elongation cycle, composed of four reactions. One cycle extends the chain length of an acyl-ACP by two carbon units using malonyl-ACP as the carbon donor. The condensing enzyme isoforms KASI and KASII are responsible for elongation steps from C4 to C16, and from C16 to C18, respectively. Unlike their bacterial counterparts, plants KAS I and KAS II do not accept unsaturated acyl-ACP substrates. In most plants, the primary products of the fatty acid elongation cycle are 16:0-ACP and 18:0-ACP. The first double bond is then introduced to 18:0-ACP by delta9 18:0-ACP desaturase, which is ubiquitous to all plants. Additional double bonds are inserted to oleate and palmitate after they are incorporated into lipids (glycolipid desaturation, phospholipid desaturation). Plants also contain very long-chain fatty acids (chain length larger than 18). The additional chain elongation occurs via the very long chain fatty acid biosynthesis pathway (very long chain fatty acid biosynthesis I) located in the ER. Free fatty acids are released from acyl-ACPs and are exported out of plastids.
